Protein pupylation in Nocardia asteroides NBRC 15531

Class: Protein modification. Proteins placed by automatic annotation (unreviewed entries).

Other members. Genes: pafA (NCAST_32_02080, U5EEH5)
